Organism: Chondrus crispus
Source: MapMan bin assignment (Mercator4 X4, Ensembl Plants 39)

Genes assigned to this bin (1):
- CHC_T00000150001 (hypothetical protein)

MapMan bin: Chromatin organisation > chromatin remodeling complexes > ATPase core components > Snf2-like group > Snf2 chromatin remodeling factor
Identifier: 12.4.1.1.3
Parent bin: Chromatin organisation > chromatin remodeling complexes > ATPase core components > Snf2-like group
